Organism: Sorghum bicolor
Source: MapMan bin assignment (PLAZA 5.0)

Core components (12):
- LOC8055240 (putative E3 ubiquitin-protein ligase RING1a)
- LOC8060463 (putative E3 ubiquitin-protein ligase RING1a)
- LOC8060488 (E3 ubiquitin protein ligase DRIP2)
- LOC8060752 (E3 ubiquitin protein ligase DRIP1)
- LOC8061164 (E3 ubiquitin protein ligase DRIP2)
- LOC8062475 (E3 ubiquitin protein ligase DRIP2)
- LOC8064193 (putative E3 ubiquitin-protein ligase RING1a)
- LOC8065145 (putative E3 ubiquitin-protein ligase RING1a)
- LOC8070106 (E3 ubiquitin protein ligase DRIP2)
- LOC8085377 (WD repeat and HMG-box DNA-binding protein 1)
- LOC8155636 (probable chromo domain-containing protein LHP1)
- Sobic.K009100

Associated factors (22):
- LOC8057052 (PHD finger protein ALFIN-LIKE 3)
- LOC8075860 (PHD finger protein ALFIN-LIKE 7)
- LOC8071208 (PHD finger protein ALFIN-LIKE 1)
- LOC8074451 (B3 domain-containing protein Os07g0679700)
- LOC8077911 (PHD finger protein ALFIN-LIKE 2)
- Sobic.009G115950
- LOC8072592 (PHD finger protein ALFIN-LIKE 7)
- LOC8079174 (PHD finger protein ALFIN-LIKE 9)
- Sobic.002G066901
- LOC8056218 (chromatin remodeling protein EBS)
- LOC8078469 (PHD finger protein ALFIN-LIKE 2)
- LOC8058464 (PHD finger protein ALFIN-LIKE 5)
- Sobic.007G011900
- LOC8075023 (chromatin remodeling protein EBS)
- Sobic.009G115900
- LOC8075625 (chromatin remodeling protein EBS)
- LOC8075126 (PHD finger protein ALFIN-LIKE 1)
- LOC110433568 (PHD finger protein ALFIN-LIKE 6)
- Sobic.009G116000
- LOC8058123 (PHD finger protein ALFIN-LIKE 8)
- LOC8081753 (B3 domain-containing protein Os07g0563300)
- LOC8057148 (PHD finger protein ALFIN-LIKE 8)

MapMan bin: Chromatin organisation > post-translational histone modification > PRC1 bifunctional histone ubiquitination and methylation reader complex
Identifier: 12.3.6
Parent bin: Chromatin organisation > post-translational histone modification
Child terms with annotated genes: Chromatin organisation > post-translational histone modification > PRC1 bifunctional histone ubiquitination and methylation reader complex > core components (12); Chromatin organisation > post-translational histone modification > PRC1 bifunctional histone ubiquitination and methylation reader complex > associated factors (22)
